Organism: Endozoicomonas montiporae. Proteins placed by automatic annotation (unreviewed entries).

Member: enoyl-[acyl-carrier-protein] reductase (NADH) (EC 1.3.1.9); trans-2-enoyl-CoA reductase (NAD(+)) (EC 1.3.1.44). Genes: fabV (GZ77_10585, A0A081N8G6)
  a 2,3-saturated acyl-[ACP] + NAD(+) = a (2E)-enoyl-[ACP] + NADH + H(+) [RHEA:10240]
  a 2,3-saturated acyl-CoA + NAD(+) = a (2E)-enoyl-CoA + NADH + H(+) [RHEA:18177]
Member: 3-hydroxyacyl-[acyl-carrier-protein] dehydratase (EC 4.2.1.59); trans-2-decenoyl-[acyl-carrier-protein] isomerase (EC 5.3.3.14). Genes: fabA (GZ77_02895, A0A081NAV4)
  a (3R)-hydroxyacyl-[ACP] = a (2E)-enoyl-[ACP] + H2O [RHEA:13097]
  (3R)-hydroxydecanoyl-[ACP] = (2E)-decenoyl-[ACP] + H2O [RHEA:41860]
  (2E)-decenoyl-[ACP] = (3Z)-decenoyl-[ACP] [RHEA:23568]
Member: 3-oxoacyl-[acyl-carrier-protein] reductase (EC 1.1.1.100). Genes: fabG (GZ77_01195, A0A081NA30)
  a (3R)-hydroxyacyl-[ACP] + NADP(+) = a 3-oxoacyl-[ACP] + NADPH + H(+) [RHEA:17397]
Member: beta-ketoacyl-[acyl-carrier-protein] synthase I (EC 2.3.1.41). Genes: GZ77_02890 (A0A081NAV3)
  a fatty acyl-[ACP] + malonyl-[ACP] + H(+) = a 3-oxoacyl-[ACP] + holo-[ACP] + CO2 [RHEA:22836]
  (3Z)-decenoyl-[ACP] + malonyl-[ACP] + H(+) = 3-oxo-(5Z)-dodecenoyl-[ACP] + holo-[ACP] + CO2 [RHEA:54940]
Member: beta-ketoacyl-[acyl-carrier-protein] synthase I (EC 2.3.1.41); beta-ketoacyl-[acyl-carrier-protein] synthase II (EC 2.3.1.179). Genes: GZ77_01210 (A0A081NA33)
  a fatty acyl-[ACP] + malonyl-[ACP] + H(+) = a 3-oxoacyl-[ACP] + holo-[ACP] + CO2 [RHEA:22836]
  (9Z)-hexadecenoyl-[ACP] + malonyl-[ACP] + H(+) = 3-oxo-(11Z)-octadecenoyl-[ACP] + holo-[ACP] + CO2 [RHEA:55040]
Other members. Genes: GZ77_12750 (A0A081N4C5), acpP (GZ77_01200, A0A081NA31)

Pathway: fatty acid biosynthesis (lipid metabolism) in Endozoicomonas montiporae.
